Adenosylcobalamin biosynthesis in Bernardetia litoralis DSM 6794

Class: Cofactor biosynthesis. Proteins placed by automatic annotation (unreviewed entries).

Sub-pathway: adenosylcobalamin from cob(II)yrinate a,c-diamide
Step 2 of 7: corrinoid adenosyltransferase (EC 2.5.1.17). Genes: Fleli_3231 (I4ANM7)
  2 cob(II)yrinate a,c diamide + reduced [electron-transfer flavoprotein] + 2 ATP = 2 adenosylcob(III)yrinate a,c-diamide + 2 triphosphate + oxidized [electron-transfer flavoprotein] + 3 H(+) [RHEA:11528]
  2 cob(II)alamin + reduced [electron-transfer flavoprotein] + 2 ATP = 2 adenosylcob(III)alamin + 2 triphosphate + oxidized [electron-transfer flavoprotein] + 3 H(+) [RHEA:28671]
Step 7 of 7: adenosylcobinamide-GDP ribazoletransferase (EC 2.7.8.26). Genes: cobS (Fleli_2809, I4AMH7)
  alpha-ribazole + adenosylcob(III)inamide-GDP = adenosylcob(III)alamin + GMP + H(+) [RHEA:16049]
  alpha-ribazole 5'-phosphate + adenosylcob(III)inamide-GDP = adenosylcob(III)alamin 5'-phosphate + GMP + H(+) [RHEA:23560]
